Organism: Zea mays
Source: MapMan bin assignment (MapMan store resource 537)

NACK-PQR signalling pathway (11):
- LOC100126902 (kinesin-like protein 2)
- LOC100194322 (uncharacterized LOC100194322)
- LOC100272353 (uncharacterized LOC100272353)
- LOC100286386 (uncharacterized LOC100286386)
- LOC103632700 (mitogen-activated protein kinase kinase kinase NPK1)
- LOC103639280 (uncharacterized LOC103639280)
- LOC103641278 (mitogen-activated protein kinase 2)
- LOC103647392 (mitogen-activated protein kinase kinase kinase NPK1)
- LOC541618 (MAP kinase 2)
- LOC542144 (salt-induced MAP kinase 1)
- LOC542356 (MEK homolog 1)

Katanin ATP-dependent microtubule severing complex (6):
LOC103643412, LOC100382477, LOC100384397, LOC103642198, LOC103645759, LOC103645569

MapMan bin: Cell division > cytokinesis > phragmoplast disassembly
Identifier: 13.4.4
Parent bin: Cell division > cytokinesis
Child terms with annotated genes: Cell division > cytokinesis > phragmoplast disassembly > NACK-PQR signalling pathway (11); Cell division > cytokinesis > phragmoplast disassembly > Katanin ATP-dependent microtubule severing complex (6)
